FMN biosynthesis in Nocardioides exalbidus

Class: Cofactor biosynthesis. Proteins placed by automatic annotation (unreviewed entries).

Sub-pathway: FMN from riboflavin (ATP route)
Step 1 of 1: riboflavin kinase (EC 2.7.1.26); FAD synthase (EC 2.7.7.2). Genes: SAMN04489844_4309 (A0A1H5AAF5)
  riboflavin + ATP = FMN + ADP + H(+) [RHEA:14357]
  FMN + ATP + H(+) = FAD + diphosphate [RHEA:17237]
